Bacteriochlorophyll biosynthesis in Pontixanthobacter aestiaquae

Class: Porphyrin-containing compound metabolism. Proteins placed by automatic annotation (unreviewed entries).

Member: magnesium chelatase (EC 6.6.1.1). Genes: bchI (GRI35_12745, A0A844Z8U6)
  protoporphyrin IX + Mg(2+) + ATP + H2O = Mg-protoporphyrin IX + ADP + phosphate + 3 H(+) [RHEA:13961]
Member: chlorophyllide a reductase (EC 1.3.7.15). Genes: bchZ (GRI35_12695, A0A844Z8T7)
  3-deacetyl-3-(1-hydroxyethyl)bacteriochlorophyllide a + 2 oxidized [2Fe-2S]-[ferredoxin] + ADP + phosphate = 3-devinyl-3-(1-hydroxyethyl)chlorophyllide a + 2 reduced [2Fe-2S]-[ferredoxin] + ATP + H2O + H(+) [RHEA:48948]
  bacteriochlorophyllide a + 2 oxidized [2Fe-2S]-[ferredoxin] + ADP + phosphate = 3-acetyl-3-devinylchlorophyllide a + 2 reduced [2Fe-2S]-[ferredoxin] + ATP + H2O + H(+) [RHEA:48944]
  3-deacetyl-3-vinylbacteriochlorophyllide a + 2 oxidized [2Fe-2S]-[ferredoxin] + ADP + phosphate = chlorophyllide a + 2 reduced [2Fe-2S]-[ferredoxin] + ATP + H2O + H(+) [RHEA:37051]
Other members. Genes: bchY (GRI35_12700, A0A844ZEP4)
